Pectin degradation in Postia placenta MAD-698-R-SB12

Class: Glycan metabolism. Proteins placed by automatic annotation (unreviewed entries).

Other members. Genes: POSPLADRAFT_1141771 (A0A1X6N3A8), POSPLADRAFT_1056430 (A0A1X6N3R5)
